Formaldehyde degradation in Acetomicrobium hydrogeniformans ATCC BAA-1850

Class: One-carbon metabolism. Proteins placed by automatic annotation (unreviewed entries).

Sub-pathway: formate from formaldehyde (H(4)MPT route)
Step 3 of 5: methenyltetrahydromethanopterin cyclohydrolase (EC 3.5.4.27). Genes: mch (HMPREF1705_04251, A0A0T5X9H5)
  5,10-methenyl-5,6,7,8-tetrahydromethanopterin + H2O = N(5)-formyl-5,6,7,8-tetrahydromethanopterin + H(+) [RHEA:19053]
Step 4 of 5: formylmethanofuran--tetrahydromethanopterin N-formyltransferase (EC 2.3.1.101). Genes: ffsA (HMPREF1705_04254, A0A0T5X9Z3)
  N-formylmethanofuran + 5,6,7,8-tetrahydromethanopterin + H(+) = N(5)-formyl-5,6,7,8-tetrahydromethanopterin + methanofuran [RHEA:18061]
